MapMan bin: Phytohormone action > strigolactone > perception and signal transduction > signal transducer (KUF1)
Species: Pisum sativum
Database: MapMan bin assignment (PLAZA 5.0)
Identifier: 11.9.2.4
Parent bin: Phytohormone action > strigolactone > perception and signal transduction

Genes assigned to this bin (1):
- Psat2g143160
